One subsystem of ecModel_batch_improved (Yeast-Species-GEMs, ec_Naumovozyma_castellii_GEM), a genome-scale metabolic model of Naumovozyma castellii: 973 reactions and 40 genes (part 1 of 8).

reaction | equation | compartment | EC | gene rule | PMID
ethanolamine kinase | ATP + ethanolamine -> ADP + H+ + O-phosphoethanolamine | cytoplasm | 2.7.1.32, 2.7.1.82 | G0VCV1_NAUCC | -
phosphoethanolamine cytidyltransferase | CTP + H+ + O-phosphoethanolamine -> CDP-ethanolamine + diphosphate | cytoplasm | 2.7.7.14 | G0V6I4_NAUCC | -
glycerophosphodiester phosphodiesterase (glycerophosphocholine) | H2O + sn-glycero-3-phosphocholine -> choline + glycerol 3-phosphate + H+ | cytoplasm | 3.1.4.46 | G0VCG4_NAUCC or G0VCG2_NAUCC | -
choline kinase | ATP + choline -> ADP + choline phosphate + H+ | cytoplasm | 2.7.1.32 | G0VCV1_NAUCC | -
glycerol-3-phosphate acyltransferase (16:0), ER membrane | palmitoyl-CoA + glycerol 3-phosphate -> CoA + 1-acyl-sn-glycerol 3-phosphate (16:0) | endoplasmic reticulum membrane | 2.3.1.15, 2.3.1.42 | G0VA35_NAUCC or G0VDG7_NAUCC | -
1-acyl-sn-glycerol-3-phosphate acyltransferase (1-16:0, 2-16:1), ER membrane | palmitoleoyl-CoA(4-) + 1-acyl-sn-glycerol 3-phosphate (16:0) -> CoA + phosphatidate (1-16:0, 2-16:1) | endoplasmic reticulum membrane | 2.3.1.23, 2.3.1.51 | G0VG98_NAUCC | -
PA phosphatase (1-16:0, 2-16:1), ER membrane | H2O + phosphatidate (1-16:0, 2-16:1) -> phosphate + diglyceride (1-16:0, 2-16:1) | endoplasmic reticulum membrane | 3.1.3.4 | G0VDN5_NAUCC | -
DAG kinase (1-16:0, 2-16:1), ER membrane | diglyceride (1-16:0, 2-16:1) + CTP -> H+ + phosphatidate (1-16:0, 2-16:1) + CDP | endoplasmic reticulum membrane | 2.7.1.174 | G0VB49_NAUCC | -
CDP-diacylglycerol synthase (1-16:0, 2-16:1), ER membrane (No1) | H+ [endoplasmic reticulum membrane] + phosphatidate (1-16:0, 2-16:1) [endoplasmic reticulum membrane] + CTP [endoplasmic reticulum membrane] + 3.1141e-05 prot_G0V7Z0 [cytoplasm] -> diphosphate [endoplasmic reticulum membrane] + CDP-diacylglycerol (1-16:0, 2-16:1) [endoplasmic reticulum membrane] | several | - | G0V7Z0_NAUCC | -
PS synthase (1-16:0, 2-16:1), ER membrane (arm) | CDP-diacylglycerol (1-16:0, 2-16:1) + L-serine -> pmet_r_2446 | endoplasmic reticulum membrane | - | NCAS0E00640 [G0VF69_NAUCC] or G0VH78_NAUCC | -
PS synthase (1-16:0, 2-16:1), ER membrane (No1) | pmet_r_2446 [endoplasmic reticulum membrane] + 0.00017921 prot_G0VF69 [cytoplasm] -> H+ [endoplasmic reticulum membrane] + CMP [endoplasmic reticulum membrane] + phosphatidyl-L-serine (1-16:0, 2-16:1) [endoplasmic reticulum membrane] | several | - | NCAS0E00640 [G0VF69_NAUCC] | -
PS synthase (1-16:0, 2-16:1), ER membrane (No2) | pmet_r_2446 [endoplasmic reticulum membrane] + 0.00017921 prot_G0VH78 [cytoplasm] -> H+ [endoplasmic reticulum membrane] + CMP [endoplasmic reticulum membrane] + phosphatidyl-L-serine (1-16:0, 2-16:1) [endoplasmic reticulum membrane] | several | - | G0VH78_NAUCC | -
PI synthase (1-16:0, 2-16:1), ER membrane (No1) | CDP-diacylglycerol (1-16:0, 2-16:1) [endoplasmic reticulum membrane] + myo-inositol [endoplasmic reticulum membrane] + 0.00061275 prot_G0V8B6 [cytoplasm] -> H+ [endoplasmic reticulum membrane] + CMP [endoplasmic reticulum membrane] + 1-phosphatidyl-1D-myo-inositol (1-16:0, 2-16:1) [endoplasmic reticulum membrane] | several | - | G0V8B6_NAUCC | -
CDP-diacylglycerol synthase (1-16:0, 2-16:1), ER membrane (reversible) (No1) | diphosphate [endoplasmic reticulum membrane] + CDP-diacylglycerol (1-16:0, 2-16:1) [endoplasmic reticulum membrane] + 3.1141e-05 prot_G0V7Z0 [cytoplasm] -> H+ [endoplasmic reticulum membrane] + phosphatidate (1-16:0, 2-16:1) [endoplasmic reticulum membrane] + CTP [endoplasmic reticulum membrane] | several | - | G0V7Z0_NAUCC | -
DAG kinase (1-16:1, 2-16:1), ER membrane | diglyceride (1-16:1, 2-16:1) + CTP -> H+ + phosphatidate (1-16:1, 2-16:1) + CDP | endoplasmic reticulum membrane | 2.7.1.174 | G0VB49_NAUCC | -
PA phosphatase (1-16:1, 2-16:1), ER membrane | H2O + phosphatidate (1-16:1, 2-16:1) -> phosphate + diglyceride (1-16:1, 2-16:1) | endoplasmic reticulum membrane | 3.1.3.4 | G0VDN5_NAUCC | -
ethanolaminephosphotransferase (1-16:1, 2-16:1), ER membrane | diglyceride (1-16:1, 2-16:1) + CDP-ethanolamine -> H+ + CMP + phosphatidylethanolamine (1-16:1, 2-16:1) | endoplasmic reticulum membrane | 2.7.8.1, 2.7.8.2 | G0VA60_NAUCC or G0VI89_NAUCC | -
PE methyltransferase (1-16:1, 2-16:1), ER membrane (arm) | S-adenosyl-L-methionine + phosphatidylethanolamine (1-16:1, 2-16:1) -> pmet_r_2489 | endoplasmic reticulum membrane | - | G0VDJ3_NAUCC or G0V8J2_NAUCC | -
PE methyltransferase (1-16:1, 2-16:1), ER membrane (No1) | 9.7012e-06 prot_G0VDJ3 [cytoplasm] + pmet_r_2489 [endoplasmic reticulum membrane] -> H+ [endoplasmic reticulum membrane] + S-adenosyl-L-homocysteine [endoplasmic reticulum membrane] + phosphatidyl-N-methylethanolamine (1-16:1, 2-16:1) [endoplasmic reticulum membrane] | several | - | G0VDJ3_NAUCC | -
phosphatidyl-N-methylethanolamine methyltransferase (1-16:1, 2-16:1), ER membrane (No1) | S-adenosyl-L-methionine [endoplasmic reticulum membrane] + phosphatidyl-N-methylethanolamine (1-16:1, 2-16:1) [endoplasmic reticulum membrane] + 3.9683e-05 prot_G0V8J2 [cytoplasm] -> H+ [endoplasmic reticulum membrane] + S-adenosyl-L-homocysteine [endoplasmic reticulum membrane] + phosphatidyl-N,N-dimethylethanolamine (1-16:1, 2-16:1) [endoplasmic reticulum membrane] | several | - | G0V8J2_NAUCC | -
phosphatidyl-N,N-dimethylethanolamine methyltransferase (1-16:1, 2-16:1), ER membrane (No1) | S-adenosyl-L-methionine [endoplasmic reticulum membrane] + phosphatidyl-N,N-dimethylethanolamine (1-16:1, 2-16:1) [endoplasmic reticulum membrane] + 3.9683e-05 prot_G0V8J2 [cytoplasm] -> H+ [endoplasmic reticulum membrane] + S-adenosyl-L-homocysteine [endoplasmic reticulum membrane] + phosphatidylcholine (1-16:1, 2-16:1) [endoplasmic reticulum membrane] | several | - | G0V8J2_NAUCC | -
PC phospholipase B (1-16:1, 2-16:1), ER membrane (No1) | H2O [endoplasmic reticulum membrane] + phosphatidylcholine (1-16:1, 2-16:1) [endoplasmic reticulum membrane] + 1.4065e-07 prot_G0V5V5 [cytoplasm] -> H+ [endoplasmic reticulum membrane] + palmitoleate [endoplasmic reticulum membrane] + 1-acylglycerophosphocholine (16:1) [endoplasmic reticulum membrane] | several | - | G0V5V5_NAUCC | -
LPC phospholipase B (16:1), ER membrane (No1) | H2O [endoplasmic reticulum membrane] + 1-acylglycerophosphocholine (16:1) [endoplasmic reticulum membrane] + 1.4065e-07 prot_G0V5V5 [cytoplasm] -> H+ [endoplasmic reticulum membrane] + palmitoleate [endoplasmic reticulum membrane] + sn-glycero-3-phosphocholine [endoplasmic reticulum membrane] | several | - | G0V5V5_NAUCC | -
PE methyltransferase (1-16:1, 2-16:1), ER membrane (No2) | 3.9683e-05 prot_G0V8J2 [cytoplasm] + pmet_r_2489 [endoplasmic reticulum membrane] -> H+ [endoplasmic reticulum membrane] + S-adenosyl-L-homocysteine [endoplasmic reticulum membrane] + phosphatidyl-N-methylethanolamine (1-16:1, 2-16:1) [endoplasmic reticulum membrane] | several | - | G0V8J2_NAUCC | -
cholinephosphotransferase (1-16:1, 2-16:1), ER membrane | diglyceride (1-16:1, 2-16:1) + CDP-choline -> H+ + CMP + phosphatidylcholine (1-16:1, 2-16:1) | endoplasmic reticulum membrane | 2.7.8.1, 2.7.8.2 | G0VA60_NAUCC or G0VI89_NAUCC | -
CDP-diacylglycerol synthase (1-16:1, 2-16:1), ER membrane (No1) | H+ [endoplasmic reticulum membrane] + phosphatidate (1-16:1, 2-16:1) [endoplasmic reticulum membrane] + CTP [endoplasmic reticulum membrane] + 3.1141e-05 prot_G0V7Z0 [cytoplasm] -> diphosphate [endoplasmic reticulum membrane] + CDP-diacylglycerol (1-16:1, 2-16:1) [endoplasmic reticulum membrane] | several | - | G0V7Z0_NAUCC | -
PS synthase (1-16:1, 2-16:1), ER membrane (arm) | CDP-diacylglycerol (1-16:1, 2-16:1) + L-serine -> pmet_r_2447 | endoplasmic reticulum membrane | - | NCAS0E00640 [G0VF69_NAUCC] or G0VH78_NAUCC | -
PS synthase (1-16:1, 2-16:1), ER membrane (No1) | 0.00017921 prot_G0VF69 [cytoplasm] + pmet_r_2447 [endoplasmic reticulum membrane] -> H+ [endoplasmic reticulum membrane] + CMP [endoplasmic reticulum membrane] + phosphatidyl-L-serine (1-16:1, 2-16:1) [endoplasmic reticulum membrane] | several | - | NCAS0E00640 [G0VF69_NAUCC] | -
PS synthase (1-16:1, 2-16:1), ER membrane (No2) | 0.00017921 prot_G0VH78 [cytoplasm] + pmet_r_2447 [endoplasmic reticulum membrane] -> H+ [endoplasmic reticulum membrane] + CMP [endoplasmic reticulum membrane] + phosphatidyl-L-serine (1-16:1, 2-16:1) [endoplasmic reticulum membrane] | several | - | G0VH78_NAUCC | -
PI synthase (1-16:1, 2-16:1), ER membrane (No1) | CDP-diacylglycerol (1-16:1, 2-16:1) [endoplasmic reticulum membrane] + myo-inositol [endoplasmic reticulum membrane] + 0.00061275 prot_G0V8B6 [cytoplasm] -> H+ [endoplasmic reticulum membrane] + CMP [endoplasmic reticulum membrane] + 1-phosphatidyl-1D-myo-inositol (1-16:1, 2-16:1) [endoplasmic reticulum membrane] | several | - | G0V8B6_NAUCC | -
CDP-diacylglycerol synthase (1-16:1, 2-16:1), ER membrane (reversible) (No1) | diphosphate [endoplasmic reticulum membrane] + CDP-diacylglycerol (1-16:1, 2-16:1) [endoplasmic reticulum membrane] + 3.1141e-05 prot_G0V7Z0 [cytoplasm] -> H+ [endoplasmic reticulum membrane] + phosphatidate (1-16:1, 2-16:1) [endoplasmic reticulum membrane] + CTP [endoplasmic reticulum membrane] | several | - | G0V7Z0_NAUCC | -
DAG kinase (1-18:0, 2-16:1), ER membrane | diglyceride (1-18:0, 2-16:1) + CTP -> H+ + phosphatidate (1-18:0, 2-16:1) + CDP | endoplasmic reticulum membrane | 2.7.1.174 | G0VB49_NAUCC | -
PA phosphatase (1-18:0, 2-16:1), ER membrane | H2O + phosphatidate (1-18:0, 2-16:1) -> phosphate + diglyceride (1-18:0, 2-16:1) | endoplasmic reticulum membrane | 3.1.3.4 | G0VDN5_NAUCC | -
ethanolaminephosphotransferase (1-18:0, 2-16:1), ER membrane | diglyceride (1-18:0, 2-16:1) + CDP-ethanolamine -> H+ + CMP + phosphatidylethanolamine (1-18:0, 2-16:1) | endoplasmic reticulum membrane | 2.7.8.1, 2.7.8.2 | G0VA60_NAUCC or G0VI89_NAUCC | -
PE methyltransferase (1-18:0, 2-16:1), ER membrane (arm) | S-adenosyl-L-methionine + phosphatidylethanolamine (1-18:0, 2-16:1) -> pmet_r_2490 | endoplasmic reticulum membrane | - | G0VDJ3_NAUCC or G0V8J2_NAUCC | -
PE methyltransferase (1-18:0, 2-16:1), ER membrane (No1) | 9.7012e-06 prot_G0VDJ3 [cytoplasm] + pmet_r_2490 [endoplasmic reticulum membrane] -> H+ [endoplasmic reticulum membrane] + S-adenosyl-L-homocysteine [endoplasmic reticulum membrane] + phosphatidyl-N-methylethanolamine (1-18:0, 2-16:1) [endoplasmic reticulum membrane] | several | - | G0VDJ3_NAUCC | -
phosphatidyl-N-methylethanolamine methyltransferase (1-18:0, 2-16:1), ER membrane (No1) | S-adenosyl-L-methionine [endoplasmic reticulum membrane] + phosphatidyl-N-methylethanolamine (1-18:0, 2-16:1) [endoplasmic reticulum membrane] + 3.9683e-05 prot_G0V8J2 [cytoplasm] -> H+ [endoplasmic reticulum membrane] + S-adenosyl-L-homocysteine [endoplasmic reticulum membrane] + phosphatidyl-N,N-dimethylethanolamine (1-18:0, 2-16:1) [endoplasmic reticulum membrane] | several | - | G0V8J2_NAUCC | -
phosphatidyl-N,N-dimethylethanolamine methyltransferase (1-18:0, 2-16:1), ER membrane (No1) | S-adenosyl-L-methionine [endoplasmic reticulum membrane] + phosphatidyl-N,N-dimethylethanolamine (1-18:0, 2-16:1) [endoplasmic reticulum membrane] + 3.9683e-05 prot_G0V8J2 [cytoplasm] -> H+ [endoplasmic reticulum membrane] + S-adenosyl-L-homocysteine [endoplasmic reticulum membrane] + phosphatidylcholine (1-18:0, 2-16:1) [endoplasmic reticulum membrane] | several | - | G0V8J2_NAUCC | -
PC phospholipase B (1-18:0, 2-16:1), ER membrane (No1) | H2O [endoplasmic reticulum membrane] + phosphatidylcholine (1-18:0, 2-16:1) [endoplasmic reticulum membrane] + 1.4065e-07 prot_G0V5V5 [cytoplasm] -> H+ [endoplasmic reticulum membrane] + palmitoleate [endoplasmic reticulum membrane] + 1-acylglycerophosphocholine (18:0) [endoplasmic reticulum membrane] | several | - | G0V5V5_NAUCC | -
LPC phospholipase B (18:0), ER membrane (No1) | H2O [endoplasmic reticulum membrane] + 1-acylglycerophosphocholine (18:0) [endoplasmic reticulum membrane] + 1.4065e-07 prot_G0V5V5 [cytoplasm] -> H+ [endoplasmic reticulum membrane] + stearate [endoplasmic reticulum membrane] + sn-glycero-3-phosphocholine [endoplasmic reticulum membrane] | several | - | G0V5V5_NAUCC | -
PE methyltransferase (1-18:0, 2-16:1), ER membrane (No2) | 3.9683e-05 prot_G0V8J2 [cytoplasm] + pmet_r_2490 [endoplasmic reticulum membrane] -> H+ [endoplasmic reticulum membrane] + S-adenosyl-L-homocysteine [endoplasmic reticulum membrane] + phosphatidyl-N-methylethanolamine (1-18:0, 2-16:1) [endoplasmic reticulum membrane] | several | - | G0V8J2_NAUCC | -
cholinephosphotransferase (1-18:0, 2-16:1), ER membrane | diglyceride (1-18:0, 2-16:1) + CDP-choline -> H+ + CMP + phosphatidylcholine (1-18:0, 2-16:1) | endoplasmic reticulum membrane | 2.7.8.1, 2.7.8.2 | G0VA60_NAUCC or G0VI89_NAUCC | -
CDP-diacylglycerol synthase (1-18:0, 2-16:1), ER membrane (No1) | H+ [endoplasmic reticulum membrane] + phosphatidate (1-18:0, 2-16:1) [endoplasmic reticulum membrane] + CTP [endoplasmic reticulum membrane] + 3.1141e-05 prot_G0V7Z0 [cytoplasm] -> diphosphate [endoplasmic reticulum membrane] + CDP-diacylglycerol (1-18:0, 2-16:1) [endoplasmic reticulum membrane] | several | - | G0V7Z0_NAUCC | -
PS synthase (1-18:0, 2-16:1), ER membrane (arm) | CDP-diacylglycerol (1-18:0, 2-16:1) + L-serine -> pmet_r_2448 | endoplasmic reticulum membrane | - | NCAS0E00640 [G0VF69_NAUCC] or G0VH78_NAUCC | -
PS synthase (1-18:0, 2-16:1), ER membrane (No1) | 0.00017921 prot_G0VF69 [cytoplasm] + pmet_r_2448 [endoplasmic reticulum membrane] -> H+ [endoplasmic reticulum membrane] + CMP [endoplasmic reticulum membrane] + phosphatidyl-L-serine (1-18:0, 2-16:1) [endoplasmic reticulum membrane] | several | - | NCAS0E00640 [G0VF69_NAUCC] | -
PS synthase (1-18:0, 2-16:1), ER membrane (No2) | 0.00017921 prot_G0VH78 [cytoplasm] + pmet_r_2448 [endoplasmic reticulum membrane] -> H+ [endoplasmic reticulum membrane] + CMP [endoplasmic reticulum membrane] + phosphatidyl-L-serine (1-18:0, 2-16:1) [endoplasmic reticulum membrane] | several | - | G0VH78_NAUCC | -
PI synthase (1-18:0, 2-16:1), ER membrane (No1) | CDP-diacylglycerol (1-18:0, 2-16:1) [endoplasmic reticulum membrane] + myo-inositol [endoplasmic reticulum membrane] + 0.00061275 prot_G0V8B6 [cytoplasm] -> H+ [endoplasmic reticulum membrane] + CMP [endoplasmic reticulum membrane] + 1-phosphatidyl-1D-myo-inositol (1-18:0, 2-16:1) [endoplasmic reticulum membrane] | several | - | G0V8B6_NAUCC | -
CDP-diacylglycerol synthase (1-18:0, 2-16:1), ER membrane (reversible) (No1) | diphosphate [endoplasmic reticulum membrane] + CDP-diacylglycerol (1-18:0, 2-16:1) [endoplasmic reticulum membrane] + 3.1141e-05 prot_G0V7Z0 [cytoplasm] -> H+ [endoplasmic reticulum membrane] + phosphatidate (1-18:0, 2-16:1) [endoplasmic reticulum membrane] + CTP [endoplasmic reticulum membrane] | several | - | G0V7Z0_NAUCC | -
DAG kinase (1-18:1, 2-16:1), ER membrane | diglyceride (1-18:1, 2-16:1) + CTP -> H+ + phosphatidate (1-18:1, 2-16:1) + CDP | endoplasmic reticulum membrane | 2.7.1.174 | G0VB49_NAUCC | -
PA phosphatase (1-18:1, 2-16:1), ER membrane | H2O + phosphatidate (1-18:1, 2-16:1) -> phosphate + diglyceride (1-18:1, 2-16:1) | endoplasmic reticulum membrane | 3.1.3.4 | G0VDN5_NAUCC | -
ethanolaminephosphotransferase (1-18:1, 2-16:1), ER membrane | diglyceride (1-18:1, 2-16:1) + CDP-ethanolamine -> H+ + CMP + phosphatidylethanolamine (1-18:1, 2-16:1) | endoplasmic reticulum membrane | 2.7.8.1, 2.7.8.2 | G0VA60_NAUCC or G0VI89_NAUCC | -
PE methyltransferase (1-18:1, 2-16:1), ER membrane (arm) | S-adenosyl-L-methionine + phosphatidylethanolamine (1-18:1, 2-16:1) -> pmet_r_2491 | endoplasmic reticulum membrane | - | G0VDJ3_NAUCC or G0V8J2_NAUCC | -
PE methyltransferase (1-18:1, 2-16:1), ER membrane (No1) | 9.7012e-06 prot_G0VDJ3 [cytoplasm] + pmet_r_2491 [endoplasmic reticulum membrane] -> H+ [endoplasmic reticulum membrane] + S-adenosyl-L-homocysteine [endoplasmic reticulum membrane] + phosphatidyl-N-methylethanolamine (1-18:1, 2-16:1) [endoplasmic reticulum membrane] | several | - | G0VDJ3_NAUCC | -
phosphatidyl-N-methylethanolamine methyltransferase (1-18:1, 2-16:1), ER membrane (No1) | S-adenosyl-L-methionine [endoplasmic reticulum membrane] + phosphatidyl-N-methylethanolamine (1-18:1, 2-16:1) [endoplasmic reticulum membrane] + 3.9683e-05 prot_G0V8J2 [cytoplasm] -> H+ [endoplasmic reticulum membrane] + S-adenosyl-L-homocysteine [endoplasmic reticulum membrane] + phosphatidyl-N,N-dimethylethanolamine (1-18:1, 2-16:1) [endoplasmic reticulum membrane] | several | - | G0V8J2_NAUCC | -
phosphatidyl-N,N-dimethylethanolamine methyltransferase (1-18:1, 2-16:1), ER membrane (No1) | S-adenosyl-L-methionine [endoplasmic reticulum membrane] + phosphatidyl-N,N-dimethylethanolamine (1-18:1, 2-16:1) [endoplasmic reticulum membrane] + 3.9683e-05 prot_G0V8J2 [cytoplasm] -> H+ [endoplasmic reticulum membrane] + S-adenosyl-L-homocysteine [endoplasmic reticulum membrane] + phosphatidylcholine (1-18:1, 2-16:1) [endoplasmic reticulum membrane] | several | - | G0V8J2_NAUCC | -
PC phospholipase B (1-18:1, 2-16:1), ER membrane (No1) | H2O [endoplasmic reticulum membrane] + phosphatidylcholine (1-18:1, 2-16:1) [endoplasmic reticulum membrane] + 1.4065e-07 prot_G0V5V5 [cytoplasm] -> H+ [endoplasmic reticulum membrane] + palmitoleate [endoplasmic reticulum membrane] + 1-acylglycerophosphocholine (18:1) [endoplasmic reticulum membrane] | several | - | G0V5V5_NAUCC | -
LPC phospholipase B (18:1), ER membrane (No1) | H2O [endoplasmic reticulum membrane] + 1-acylglycerophosphocholine (18:1) [endoplasmic reticulum membrane] + 1.4065e-07 prot_G0V5V5 [cytoplasm] -> H+ [endoplasmic reticulum membrane] + oleate [endoplasmic reticulum membrane] + sn-glycero-3-phosphocholine [endoplasmic reticulum membrane] | several | - | G0V5V5_NAUCC | -
PE methyltransferase (1-18:1, 2-16:1), ER membrane (No2) | 3.9683e-05 prot_G0V8J2 [cytoplasm] + pmet_r_2491 [endoplasmic reticulum membrane] -> H+ [endoplasmic reticulum membrane] + S-adenosyl-L-homocysteine [endoplasmic reticulum membrane] + phosphatidyl-N-methylethanolamine (1-18:1, 2-16:1) [endoplasmic reticulum membrane] | several | - | G0V8J2_NAUCC | -
cholinephosphotransferase (1-18:1, 2-16:1), ER membrane | diglyceride (1-18:1, 2-16:1) + CDP-choline -> H+ + CMP + phosphatidylcholine (1-18:1, 2-16:1) | endoplasmic reticulum membrane | 2.7.8.1, 2.7.8.2 | G0VA60_NAUCC or G0VI89_NAUCC | -
CDP-diacylglycerol synthase (1-18:1, 2-16:1), ER membrane (No1) | H+ [endoplasmic reticulum membrane] + phosphatidate (1-18:1, 2-16:1) [endoplasmic reticulum membrane] + CTP [endoplasmic reticulum membrane] + 3.1141e-05 prot_G0V7Z0 [cytoplasm] -> diphosphate [endoplasmic reticulum membrane] + CDP-diacylglycerol (1-18:1, 2-16:1) [endoplasmic reticulum membrane] | several | - | G0V7Z0_NAUCC | -
PS synthase (1-18:1, 2-16:1), ER membrane (arm) | CDP-diacylglycerol (1-18:1, 2-16:1) + L-serine -> pmet_r_2449 | endoplasmic reticulum membrane | - | NCAS0E00640 [G0VF69_NAUCC] or G0VH78_NAUCC | -
PS synthase (1-18:1, 2-16:1), ER membrane (No1) | 0.00017921 prot_G0VF69 [cytoplasm] + pmet_r_2449 [endoplasmic reticulum membrane] -> H+ [endoplasmic reticulum membrane] + CMP [endoplasmic reticulum membrane] + phosphatidyl-L-serine (1-18:1, 2-16:1) [endoplasmic reticulum membrane] | several | - | NCAS0E00640 [G0VF69_NAUCC] | -
PS synthase (1-18:1, 2-16:1), ER membrane (No2) | 0.00017921 prot_G0VH78 [cytoplasm] + pmet_r_2449 [endoplasmic reticulum membrane] -> H+ [endoplasmic reticulum membrane] + CMP [endoplasmic reticulum membrane] + phosphatidyl-L-serine (1-18:1, 2-16:1) [endoplasmic reticulum membrane] | several | - | G0VH78_NAUCC | -
PI synthase (1-18:1, 2-16:1), ER membrane (No1) | CDP-diacylglycerol (1-18:1, 2-16:1) [endoplasmic reticulum membrane] + myo-inositol [endoplasmic reticulum membrane] + 0.00061275 prot_G0V8B6 [cytoplasm] -> H+ [endoplasmic reticulum membrane] + CMP [endoplasmic reticulum membrane] + 1-phosphatidyl-1D-myo-inositol (1-18:1, 2-16:1) [endoplasmic reticulum membrane] | several | - | G0V8B6_NAUCC | -
CDP-diacylglycerol synthase (1-18:1, 2-16:1), ER membrane (reversible) (No1) | diphosphate [endoplasmic reticulum membrane] + CDP-diacylglycerol (1-18:1, 2-16:1) [endoplasmic reticulum membrane] + 3.1141e-05 prot_G0V7Z0 [cytoplasm] -> H+ [endoplasmic reticulum membrane] + phosphatidate (1-18:1, 2-16:1) [endoplasmic reticulum membrane] + CTP [endoplasmic reticulum membrane] | several | - | G0V7Z0_NAUCC | -
DAG kinase (1-16:0, 2-18:1), ER membrane | diglyceride (1-16:0, 2-18:1) + CTP -> H+ + phosphatidate (1-16:0, 2-18:1) + CDP | endoplasmic reticulum membrane | 2.7.1.174 | G0VB49_NAUCC | -
PA phosphatase (1-16:0, 2-18:1), ER membrane | H2O + phosphatidate (1-16:0, 2-18:1) -> phosphate + diglyceride (1-16:0, 2-18:1) | endoplasmic reticulum membrane | 3.1.3.4 | G0VDN5_NAUCC | -
ethanolaminephosphotransferase (1-16:0, 2-18:1), ER membrane | diglyceride (1-16:0, 2-18:1) + CDP-ethanolamine -> H+ + CMP + phosphatidylethanolamine (1-16:0, 2-18:1) | endoplasmic reticulum membrane | 2.7.8.1, 2.7.8.2 | G0VA60_NAUCC or G0VI89_NAUCC | -
PE methyltransferase (1-16:0, 2-18:1), ER membrane (arm) | S-adenosyl-L-methionine + phosphatidylethanolamine (1-16:0, 2-18:1) -> pmet_r_2492 | endoplasmic reticulum membrane | - | G0VDJ3_NAUCC or G0V8J2_NAUCC | -
PE methyltransferase (1-16:0, 2-18:1), ER membrane (No1) | 9.7012e-06 prot_G0VDJ3 [cytoplasm] + pmet_r_2492 [endoplasmic reticulum membrane] -> H+ [endoplasmic reticulum membrane] + S-adenosyl-L-homocysteine [endoplasmic reticulum membrane] + phosphatidyl-N-methylethanolamine (1-16:0, 2-18:1) [endoplasmic reticulum membrane] | several | - | G0VDJ3_NAUCC | -
phosphatidyl-N-methylethanolamine methyltransferase (1-16:0, 2-18:1), ER membrane (No1) | S-adenosyl-L-methionine [endoplasmic reticulum membrane] + phosphatidyl-N-methylethanolamine (1-16:0, 2-18:1) [endoplasmic reticulum membrane] + 3.9683e-05 prot_G0V8J2 [cytoplasm] -> H+ [endoplasmic reticulum membrane] + S-adenosyl-L-homocysteine [endoplasmic reticulum membrane] + phosphatidyl-N,N-dimethylethanolamine (1-16:0, 2-18:1) [endoplasmic reticulum membrane] | several | - | G0V8J2_NAUCC | -
phosphatidyl-N,N-dimethylethanolamine methyltransferase (1-16:0, 2-18:1), ER membrane (No1) | S-adenosyl-L-methionine [endoplasmic reticulum membrane] + phosphatidyl-N,N-dimethylethanolamine (1-16:0, 2-18:1) [endoplasmic reticulum membrane] + 3.9683e-05 prot_G0V8J2 [cytoplasm] -> H+ [endoplasmic reticulum membrane] + S-adenosyl-L-homocysteine [endoplasmic reticulum membrane] + phosphatidylcholine (1-16:0, 2-18:1) [endoplasmic reticulum membrane] | several | - | G0V8J2_NAUCC | -
PC phospholipase B (1-16:0, 2-18:1), ER membrane (No1) | H2O [endoplasmic reticulum membrane] + phosphatidylcholine (1-16:0, 2-18:1) [endoplasmic reticulum membrane] + 1.4065e-07 prot_G0V5V5 [cytoplasm] -> H+ [endoplasmic reticulum membrane] + oleate [endoplasmic reticulum membrane] + 1-acylglycerophosphocholine (16:0) [endoplasmic reticulum membrane] | several | - | G0V5V5_NAUCC | -
LPC phospholipase B (16:0), ER membrane (No1) | H2O [endoplasmic reticulum membrane] + 1-acylglycerophosphocholine (16:0) [endoplasmic reticulum membrane] + 1.4065e-07 prot_G0V5V5 [cytoplasm] -> H+ [endoplasmic reticulum membrane] + palmitate [endoplasmic reticulum membrane] + sn-glycero-3-phosphocholine [endoplasmic reticulum membrane] | several | - | G0V5V5_NAUCC | -
PE methyltransferase (1-16:0, 2-18:1), ER membrane (No2) | 3.9683e-05 prot_G0V8J2 [cytoplasm] + pmet_r_2492 [endoplasmic reticulum membrane] -> H+ [endoplasmic reticulum membrane] + S-adenosyl-L-homocysteine [endoplasmic reticulum membrane] + phosphatidyl-N-methylethanolamine (1-16:0, 2-18:1) [endoplasmic reticulum membrane] | several | - | G0V8J2_NAUCC | -
cholinephosphotransferase (1-16:0, 2-18:1), ER membrane | diglyceride (1-16:0, 2-18:1) + CDP-choline -> H+ + CMP + phosphatidylcholine (1-16:0, 2-18:1) | endoplasmic reticulum membrane | 2.7.8.1, 2.7.8.2 | G0VA60_NAUCC or G0VI89_NAUCC | -
CDP-diacylglycerol synthase (1-16:0, 2-18:1), ER membrane (No1) | H+ [endoplasmic reticulum membrane] + phosphatidate (1-16:0, 2-18:1) [endoplasmic reticulum membrane] + CTP [endoplasmic reticulum membrane] + 3.1141e-05 prot_G0V7Z0 [cytoplasm] -> diphosphate [endoplasmic reticulum membrane] + CDP-diacylglycerol (1-16:0, 2-18:1) [endoplasmic reticulum membrane] | several | - | G0V7Z0_NAUCC | -
PS synthase (1-16:0, 2-18:1), ER membrane (arm) | CDP-diacylglycerol (1-16:0, 2-18:1) + L-serine -> pmet_r_2450 | endoplasmic reticulum membrane | - | NCAS0E00640 [G0VF69_NAUCC] or G0VH78_NAUCC | -
PS synthase (1-16:0, 2-18:1), ER membrane (No1) | 0.00017921 prot_G0VF69 [cytoplasm] + pmet_r_2450 [endoplasmic reticulum membrane] -> H+ [endoplasmic reticulum membrane] + CMP [endoplasmic reticulum membrane] + phosphatidyl-L-serine (1-16:0, 2-18:1) [endoplasmic reticulum membrane] | several | - | NCAS0E00640 [G0VF69_NAUCC] | -
PS synthase (1-16:0, 2-18:1), ER membrane (No2) | 0.00017921 prot_G0VH78 [cytoplasm] + pmet_r_2450 [endoplasmic reticulum membrane] -> H+ [endoplasmic reticulum membrane] + CMP [endoplasmic reticulum membrane] + phosphatidyl-L-serine (1-16:0, 2-18:1) [endoplasmic reticulum membrane] | several | - | G0VH78_NAUCC | -
PI synthase (1-16:0, 2-18:1), ER membrane (No1) | CDP-diacylglycerol (1-16:0, 2-18:1) [endoplasmic reticulum membrane] + myo-inositol [endoplasmic reticulum membrane] + 0.00061275 prot_G0V8B6 [cytoplasm] -> H+ [endoplasmic reticulum membrane] + CMP [endoplasmic reticulum membrane] + 1-phosphatidyl-1D-myo-inositol (1-16:0, 2-18:1) [endoplasmic reticulum membrane] | several | - | G0V8B6_NAUCC | -
CDP-diacylglycerol synthase (1-16:0, 2-18:1), ER membrane (reversible) (No1) | diphosphate [endoplasmic reticulum membrane] + CDP-diacylglycerol (1-16:0, 2-18:1) [endoplasmic reticulum membrane] + 3.1141e-05 prot_G0V7Z0 [cytoplasm] -> H+ [endoplasmic reticulum membrane] + phosphatidate (1-16:0, 2-18:1) [endoplasmic reticulum membrane] + CTP [endoplasmic reticulum membrane] | several | - | G0V7Z0_NAUCC | -
DAG kinase (1-16:1, 2-18:1), ER membrane | diglyceride (1-16:1, 2-18:1) + CTP -> H+ + phosphatidate (1-16:1, 2-18:1) + CDP | endoplasmic reticulum membrane | 2.7.1.174 | G0VB49_NAUCC | -
PA phosphatase (1-16:1, 2-18:1), ER membrane | H2O + phosphatidate (1-16:1, 2-18:1) -> phosphate + diglyceride (1-16:1, 2-18:1) | endoplasmic reticulum membrane | 3.1.3.4 | G0VDN5_NAUCC | -
ethanolaminephosphotransferase (1-16:1, 2-18:1), ER membrane | diglyceride (1-16:1, 2-18:1) + CDP-ethanolamine -> H+ + CMP + phosphatidylethanolamine (1-16:1, 2-18:1) | endoplasmic reticulum membrane | 2.7.8.1, 2.7.8.2 | G0VA60_NAUCC or G0VI89_NAUCC | -
PE methyltransferase (1-16:1, 2-18:1), ER membrane (arm) | S-adenosyl-L-methionine + phosphatidylethanolamine (1-16:1, 2-18:1) -> pmet_r_2493 | endoplasmic reticulum membrane | - | G0VDJ3_NAUCC or G0V8J2_NAUCC | -
PE methyltransferase (1-16:1, 2-18:1), ER membrane (No1) | 9.7012e-06 prot_G0VDJ3 [cytoplasm] + pmet_r_2493 [endoplasmic reticulum membrane] -> H+ [endoplasmic reticulum membrane] + S-adenosyl-L-homocysteine [endoplasmic reticulum membrane] + phosphatidyl-N-methylethanolamine (1-16:1, 2-18:1) [endoplasmic reticulum membrane] | several | - | G0VDJ3_NAUCC | -
phosphatidyl-N-methylethanolamine methyltransferase (1-16:1, 2-18:1), ER membrane (No1) | S-adenosyl-L-methionine [endoplasmic reticulum membrane] + phosphatidyl-N-methylethanolamine (1-16:1, 2-18:1) [endoplasmic reticulum membrane] + 3.9683e-05 prot_G0V8J2 [cytoplasm] -> H+ [endoplasmic reticulum membrane] + S-adenosyl-L-homocysteine [endoplasmic reticulum membrane] + phosphatidyl-N,N-dimethylethanolamine (1-16:1, 2-18:1) [endoplasmic reticulum membrane] | several | - | G0V8J2_NAUCC | -
phosphatidyl-N,N-dimethylethanolamine methyltransferase (1-16:1, 2-18:1), ER membrane (No1) | S-adenosyl-L-methionine [endoplasmic reticulum membrane] + phosphatidyl-N,N-dimethylethanolamine (1-16:1, 2-18:1) [endoplasmic reticulum membrane] + 3.9683e-05 prot_G0V8J2 [cytoplasm] -> H+ [endoplasmic reticulum membrane] + S-adenosyl-L-homocysteine [endoplasmic reticulum membrane] + phosphatidylcholine (1-16:1, 2-18:1) [endoplasmic reticulum membrane] | several | - | G0V8J2_NAUCC | -
PC phospholipase B (1-16:1, 2-18:1), ER membrane (No1) | H2O [endoplasmic reticulum membrane] + phosphatidylcholine (1-16:1, 2-18:1) [endoplasmic reticulum membrane] + 1.4065e-07 prot_G0V5V5 [cytoplasm] -> H+ [endoplasmic reticulum membrane] + oleate [endoplasmic reticulum membrane] + 1-acylglycerophosphocholine (16:1) [endoplasmic reticulum membrane] | several | - | G0V5V5_NAUCC | -
PE methyltransferase (1-16:1, 2-18:1), ER membrane (No2) | 3.9683e-05 prot_G0V8J2 [cytoplasm] + pmet_r_2493 [endoplasmic reticulum membrane] -> H+ [endoplasmic reticulum membrane] + S-adenosyl-L-homocysteine [endoplasmic reticulum membrane] + phosphatidyl-N-methylethanolamine (1-16:1, 2-18:1) [endoplasmic reticulum membrane] | several | - | G0V8J2_NAUCC | -
cholinephosphotransferase (1-16:1, 2-18:1), ER membrane | diglyceride (1-16:1, 2-18:1) + CDP-choline -> H+ + CMP + phosphatidylcholine (1-16:1, 2-18:1) | endoplasmic reticulum membrane | 2.7.8.1, 2.7.8.2 | G0VA60_NAUCC or G0VI89_NAUCC | -
CDP-diacylglycerol synthase (1-16:1, 2-18:1), ER membrane (No1) | H+ [endoplasmic reticulum membrane] + phosphatidate (1-16:1, 2-18:1) [endoplasmic reticulum membrane] + CTP [endoplasmic reticulum membrane] + 3.1141e-05 prot_G0V7Z0 [cytoplasm] -> diphosphate [endoplasmic reticulum membrane] + CDP-diacylglycerol (1-16:1, 2-18:1) [endoplasmic reticulum membrane] | several | - | G0V7Z0_NAUCC | -
PS synthase (1-16:1, 2-18:1), ER membrane (arm) | CDP-diacylglycerol (1-16:1, 2-18:1) + L-serine -> pmet_r_2451 | endoplasmic reticulum membrane | - | NCAS0E00640 [G0VF69_NAUCC] or G0VH78_NAUCC | -
PS synthase (1-16:1, 2-18:1), ER membrane (No1) | 0.00017921 prot_G0VF69 [cytoplasm] + pmet_r_2451 [endoplasmic reticulum membrane] -> H+ [endoplasmic reticulum membrane] + CMP [endoplasmic reticulum membrane] + phosphatidyl-L-serine (1-16:1, 2-18:1) [endoplasmic reticulum membrane] | several | - | NCAS0E00640 [G0VF69_NAUCC] | -
PS synthase (1-16:1, 2-18:1), ER membrane (No2) | 0.00017921 prot_G0VH78 [cytoplasm] + pmet_r_2451 [endoplasmic reticulum membrane] -> H+ [endoplasmic reticulum membrane] + CMP [endoplasmic reticulum membrane] + phosphatidyl-L-serine (1-16:1, 2-18:1) [endoplasmic reticulum membrane] | several | - | G0VH78_NAUCC | -
PI synthase (1-16:1, 2-18:1), ER membrane (No1) | CDP-diacylglycerol (1-16:1, 2-18:1) [endoplasmic reticulum membrane] + myo-inositol [endoplasmic reticulum membrane] + 0.00061275 prot_G0V8B6 [cytoplasm] -> H+ [endoplasmic reticulum membrane] + CMP [endoplasmic reticulum membrane] + 1-phosphatidyl-1D-myo-inositol (1-16:1, 2-18:1) [endoplasmic reticulum membrane] | several | - | G0V8B6_NAUCC | -
CDP-diacylglycerol synthase (1-16:1, 2-18:1), ER membrane (reversible) (No1) | diphosphate [endoplasmic reticulum membrane] + CDP-diacylglycerol (1-16:1, 2-18:1) [endoplasmic reticulum membrane] + 3.1141e-05 prot_G0V7Z0 [cytoplasm] -> H+ [endoplasmic reticulum membrane] + phosphatidate (1-16:1, 2-18:1) [endoplasmic reticulum membrane] + CTP [endoplasmic reticulum membrane] | several | - | G0V7Z0_NAUCC | -
DAG kinase (1-18:0, 2-18:1), ER membrane | diglyceride (1-18:0, 2-18:1) + CTP -> H+ + phosphatidate (1-18:0, 2-18:1) + CDP | endoplasmic reticulum membrane | 2.7.1.174 | G0VB49_NAUCC | -
PA phosphatase (1-18:0, 2-18:1), ER membrane | H2O + phosphatidate (1-18:0, 2-18:1) -> phosphate + diglyceride (1-18:0, 2-18:1) | endoplasmic reticulum membrane | 3.1.3.4 | G0VDN5_NAUCC | -
ethanolaminephosphotransferase (1-18:0, 2-18:1), ER membrane | diglyceride (1-18:0, 2-18:1) + CDP-ethanolamine -> H+ + CMP + phosphatidylethanolamine (1-18:0, 2-18:1) | endoplasmic reticulum membrane | 2.7.8.1, 2.7.8.2 | G0VA60_NAUCC or G0VI89_NAUCC | -
PE methyltransferase (1-18:0, 2-18:1), ER membrane (arm) | S-adenosyl-L-methionine + phosphatidylethanolamine (1-18:0, 2-18:1) -> pmet_r_2494 | endoplasmic reticulum membrane | - | G0VDJ3_NAUCC or G0V8J2_NAUCC | -
PE methyltransferase (1-18:0, 2-18:1), ER membrane (No1) | 9.7012e-06 prot_G0VDJ3 [cytoplasm] + pmet_r_2494 [endoplasmic reticulum membrane] -> H+ [endoplasmic reticulum membrane] + S-adenosyl-L-homocysteine [endoplasmic reticulum membrane] + phosphatidyl-N-methylethanolamine (1-18:0, 2-18:1) [endoplasmic reticulum membrane] | several | - | G0VDJ3_NAUCC | -
phosphatidyl-N-methylethanolamine methyltransferase (1-18:0, 2-18:1), ER membrane (No1) | S-adenosyl-L-methionine [endoplasmic reticulum membrane] + phosphatidyl-N-methylethanolamine (1-18:0, 2-18:1) [endoplasmic reticulum membrane] + 3.9683e-05 prot_G0V8J2 [cytoplasm] -> H+ [endoplasmic reticulum membrane] + S-adenosyl-L-homocysteine [endoplasmic reticulum membrane] + phosphatidyl-N,N-dimethylethanolamine (1-18:0, 2-18:1) [endoplasmic reticulum membrane] | several | - | G0V8J2_NAUCC | -
phosphatidyl-N,N-dimethylethanolamine methyltransferase (1-18:0, 2-18:1), ER membrane (No1) | S-adenosyl-L-methionine [endoplasmic reticulum membrane] + phosphatidyl-N,N-dimethylethanolamine (1-18:0, 2-18:1) [endoplasmic reticulum membrane] + 3.9683e-05 prot_G0V8J2 [cytoplasm] -> H+ [endoplasmic reticulum membrane] + S-adenosyl-L-homocysteine [endoplasmic reticulum membrane] + phosphatidylcholine (1-18:0, 2-18:1) [endoplasmic reticulum membrane] | several | - | G0V8J2_NAUCC | -
PC phospholipase B (1-18:0, 2-18:1), ER membrane (No1) | H2O [endoplasmic reticulum membrane] + phosphatidylcholine (1-18:0, 2-18:1) [endoplasmic reticulum membrane] + 1.4065e-07 prot_G0V5V5 [cytoplasm] -> H+ [endoplasmic reticulum membrane] + oleate [endoplasmic reticulum membrane] + 1-acylglycerophosphocholine (18:0) [endoplasmic reticulum membrane] | several | - | G0V5V5_NAUCC | -
PE methyltransferase (1-18:0, 2-18:1), ER membrane (No2) | 3.9683e-05 prot_G0V8J2 [cytoplasm] + pmet_r_2494 [endoplasmic reticulum membrane] -> H+ [endoplasmic reticulum membrane] + S-adenosyl-L-homocysteine [endoplasmic reticulum membrane] + phosphatidyl-N-methylethanolamine (1-18:0, 2-18:1) [endoplasmic reticulum membrane] | several | - | G0V8J2_NAUCC | -
cholinephosphotransferase (1-18:0, 2-18:1), ER membrane | diglyceride (1-18:0, 2-18:1) + CDP-choline -> H+ + CMP + phosphatidylcholine (1-18:0, 2-18:1) | endoplasmic reticulum membrane | 2.7.8.1, 2.7.8.2 | G0VA60_NAUCC or G0VI89_NAUCC | -
CDP-diacylglycerol synthase (1-18:0, 2-18:1), ER membrane (No1) | H+ [endoplasmic reticulum membrane] + phosphatidate (1-18:0, 2-18:1) [endoplasmic reticulum membrane] + CTP [endoplasmic reticulum membrane] + 3.1141e-05 prot_G0V7Z0 [cytoplasm] -> diphosphate [endoplasmic reticulum membrane] + CDP-diacylglycerol (1-18:0, 2-18:1) [endoplasmic reticulum membrane] | several | - | G0V7Z0_NAUCC | -
PS synthase (1-18:0, 2-18:1), ER membrane (arm) | CDP-diacylglycerol (1-18:0, 2-18:1) + L-serine -> pmet_r_2452 | endoplasmic reticulum membrane | - | NCAS0E00640 [G0VF69_NAUCC] or G0VH78_NAUCC | -
PS synthase (1-18:0, 2-18:1), ER membrane (No1) | 0.00017921 prot_G0VF69 [cytoplasm] + pmet_r_2452 [endoplasmic reticulum membrane] -> H+ [endoplasmic reticulum membrane] + CMP [endoplasmic reticulum membrane] + phosphatidyl-L-serine (1-18:0, 2-18:1) [endoplasmic reticulum membrane] | several | - | NCAS0E00640 [G0VF69_NAUCC] | -
PS synthase (1-18:0, 2-18:1), ER membrane (No2) | 0.00017921 prot_G0VH78 [cytoplasm] + pmet_r_2452 [endoplasmic reticulum membrane] -> H+ [endoplasmic reticulum membrane] + CMP [endoplasmic reticulum membrane] + phosphatidyl-L-serine (1-18:0, 2-18:1) [endoplasmic reticulum membrane] | several | - | G0VH78_NAUCC | -
PI synthase (1-18:0, 2-18:1), ER membrane (No1) | CDP-diacylglycerol (1-18:0, 2-18:1) [endoplasmic reticulum membrane] + myo-inositol [endoplasmic reticulum membrane] + 0.00061275 prot_G0V8B6 [cytoplasm] -> H+ [endoplasmic reticulum membrane] + CMP [endoplasmic reticulum membrane] + 1-phosphatidyl-1D-myo-inositol (1-18:0, 2-18:1) [endoplasmic reticulum membrane] | several | - | G0V8B6_NAUCC | -

Subsystem: Glycerophospholipid metabolism